Organism: Lactuca sativa
Source: MapMan bin assignment (PLAZA 5.0)

Genes assigned to this bin (1):
- Lsat_1_v5_gn_6_11181

MapMan bin: DNA damage response > DNA repair polymerase activities > DNA polymerase theta (TEB)
Identifier: 14.2.2
Parent bin: DNA damage response > DNA repair polymerase activities
